Amino sugar and nucleotide sugar metabolism - Pseudopedobacter saltans
KEGG pathway psn00520
Organism: Pseudopedobacter saltans (Prokaryotes > Bacteria > Bacteroidota > Pseudopedobacter)
The steps and any description are KEGG's general ones. This genome's genes are matched to them by orthology.
Class: Metabolism > Glycan biosynthesis and metabolism

GDP-D-Rha4N biosynthesis, Fru-6P => GDP-D-Rha4N (module M01006, complete in this genome)
1) D-Fructose 6-phosphate <=> D-Mannose 6-phosphate. D-Mannose 6-phosphate <=> D-Fructose 6-phosphate (R00772, EC 5.3.1.8). Catalysed by mannose-6-phosphate isomerase: Pedsa_2298.
2) D-Mannose 6-phosphate <=> D-Mannose 1-phosphate (R01818, EC 5.4.2.8). Catalysed by phosphomannomutase: Pedsa_0053.
3) D-Mannose 1-phosphate <=> GDP-mannose. GTP + D-Mannose 1-phosphate <=> Diphosphate + GDP-mannose (R00885, EC 2.7.7.13). Catalysed by mannose-1-phosphate guanylyltransferase: Pedsa_1022.
4) GDP-mannose => GDP-4-dehydro-6-deoxy-D-mannose. GDP-mannose <=> GDP-4-dehydro-6-deoxy-D-mannose + H2O (R00888, EC 4.2.1.47). Catalysed by GDPmannose 4,6-dehydratase: Pedsa_3226.
5) GDP-4-dehydro-6-deoxy-D-mannose => GDP-4-amino-4,6-dideoxy-alpha-D-mannose. GDP-4-amino-4,6-dideoxy-alpha-D-mannose + 2-Oxoglutarate <=> GDP-4-dehydro-6-deoxy-D-mannose + L-Glutamate (R10460, EC 2.6.1.102). Catalysed by perosamine synthetase: Pedsa_3202.

UDP-Gal biosynthesis, Gal => UDP-Gal (module M00554, complete in this genome)
1) alpha-D-Galactose => alpha-D-Galactose 1-phosphate. ATP + alpha-D-Galactose <=> ADP + alpha-D-Galactose 1-phosphate (R01092, EC 2.7.1.6). Catalysed by galactokinase: Pedsa_0637.
2) alpha-D-Galactose 1-phosphate <=> UDP-alpha-D-galactose. UDP-glucose + alpha-D-Galactose 1-phosphate <=> D-Glucose 1-phosphate + UDP-alpha-D-galactose (R00955, EC 2.7.7.12). Catalysed by UDPglucose--hexose-1-phosphate uridylyltransferase: Pedsa_0636.

UDP-GlcA/GalA biosynthesis, UDP-Glc => UDP-GlcA => UDP-GalA (module M00999, complete in this genome)
1) UDP-glucose => UDP-glucuronate. UDP-glucose + H2O + 2 NAD+ <=> UDP-glucuronate + 2 NADH + 2 H+ (R00286, EC 1.1.1.22). Catalysed by UDPglucose 6-dehydrogenase: Pedsa_3845.
2) UDP-glucuronate <=> UDP-D-galacturonate (R01385, EC 5.1.3.6). Catalysed by UDP-glucuronate 4-epimerase: Pedsa_0830.

UDP-MurNAc biosynthesis, Fru-6P => UDP-MurNAc (module M00995, partly present)
1) D-Fructose 6-phosphate => D-Glucosamine 6-phosphate. L-Glutamine + D-Fructose 6-phosphate <=> L-Glutamate + D-Glucosamine 6-phosphate (R00768, EC 2.6.1.16). Catalysed by glutamine---fructose-6-phosphate transaminase (isomerizing): Pedsa_2820.
2) D-Glucosamine 6-phosphate <=> alpha-D-Glucosamine 1-phosphate. Reaction R02060. No gene is listed for this step.
3) alpha-D-Glucosamine 1-phosphate => N-Acetyl-alpha-D-glucosamine 1-phosphate. Reaction R05332. No gene is listed for this step.
4) N-Acetyl-alpha-D-glucosamine 1-phosphate => UDP-N-acetyl-alpha-D-glucosamine. Reaction R00416. No gene is listed for this step.
5) UDP-N-acetyl-alpha-D-glucosamine => UDP-N-acetyl-3-(1-carboxyvinyl)-D-glucosamine. Phosphoenolpyruvate + UDP-N-acetyl-alpha-D-glucosamine <=> UDP-N-acetyl-3-(1-carboxyvinyl)-D-glucosamine + Orthophosphate (R00660, EC 2.5.1.7). Catalysed by UDP-N-acetylglucosamine 1-carboxyvinyltransferase: Pedsa_1241.
6) UDP-N-acetyl-3-(1-carboxyvinyl)-D-glucosamine => UDP-N-acetylmuramate. UDP-N-acetylmuramate + NAD+ <=> UDP-N-acetyl-3-(1-carboxyvinyl)-D-glucosamine + NADH + H+ (R03191, EC 1.3.1.98). Catalysed by UDP-N-acetylmuramate dehydrogenase: Pedsa_2456. Alternatively: UDP-N-acetylmuramate + NADP+ <=> UDP-N-acetyl-3-(1-carboxyvinyl)-D-glucosamine + NADPH + H+ (R03192, EC 1.3.1.98). Catalysed by UDP-N-acetylmuramate dehydrogenase: Pedsa_2456.

UDP-Glc biosynthesis, Glc => UDP-Glc (module M00549, partly present)
1) alpha-D-Glucose => alpha-D-Glucose 6-phosphate. ATP + alpha-D-Glucose <=> ADP + alpha-D-Glucose 6-phosphate (R01786, EC 2.7.1.2). Catalysed by glucokinase: Pedsa_1808. Alternatively: Polyphosphate + alpha-D-Glucose <=> Polyphosphate + alpha-D-Glucose 6-phosphate (R02189, EC 2.7.1.63). Catalysed by polyphosphate glucokinase: Pedsa_2853.
2) alpha-D-Glucose 6-phosphate <=> D-Glucose 1-phosphate. D-Glucose 1-phosphate <=> alpha-D-Glucose 6-phosphate (R00959, EC 5.4.2.2). Catalysed by phosphoglucomutase: Pedsa_1482.
3) D-Glucose 1-phosphate <=> UDP-glucose. Reaction R00289. No gene is listed for this step.

Further reactions
1,6-Anhydro-N-acetyl-beta-muramate => N-Acetylmuramic acid 6-phosphate. ATP + 1,6-Anhydro-N-acetyl-beta-muramate + H2O <=> ADP + N-Acetylmuramic acid 6-phosphate (R12755, EC 2.7.1.170). Catalysed by anhydro-N-acetylmuramic acid kinase: Pedsa_2918.
UDP-glucose <=> UDP-alpha-D-galactose (R00291, EC 5.1.3.2). Catalysed by UDP-glucose 4-epimerase: Pedsa_3847.
D-Glucosamine 6-phosphate => D-Fructose 6-phosphate. D-Glucosamine 6-phosphate + H2O <=> D-Fructose 6-phosphate + Ammonia (R00765, EC 3.5.99.6). Catalysed by glucosamine-6-phosphate deaminase: Pedsa_0733, Pedsa_1008, Pedsa_1792.
Chitin => N-Acetyl-D-glucosamine. Chitin + H2O <=> N-Acetyl-D-glucosamine + Chitin (R01206, EC 3.2.1.14). Catalysed by chitinase: Pedsa_3321.
N-Acetyl-D-glucosamine <=> N-Acetyl-D-mannosamine (R01207, EC 5.1.3.8). Catalysed by N-acylglucosamine 2-epimerase: Pedsa_0685, Pedsa_0026.
N-Acetyl-D-glucosamine 6-phosphate => D-Glucosamine 6-phosphate. N-Acetyl-D-glucosamine 6-phosphate + H2O <=> D-Glucosamine 6-phosphate + Acetate (R02059, EC 3.5.1.25). Catalysed by N-acetylglucosamine-6-phosphate deacetylase: Pedsa_0732, Pedsa_1788.
Chitin => Chitobiose. Chitin + H2O <=> Chitobiose + Chitin (R02334, EC 3.2.1.14). Catalysed by chitinase: Pedsa_3321.
Chitobiose => N-Acetyl-D-glucosamine. Chitobiose + H2O <=> 2 N-Acetyl-D-glucosamine (R00022, EC 3.2.1.52). Catalysed by beta-N-acetylhexosaminidase: Pedsa_1861, Pedsa_2834; hexosaminidase: Pedsa_0566, Pedsa_1513, Pedsa_1523, Pedsa_0047, Pedsa_0017, Pedsa_2384, Pedsa_3103.
N-Acetylmuramic acid 6-phosphate <=> N-Acetyl-D-glucosamine 6-phosphate. (R)-Lactate + N-Acetyl-D-glucosamine 6-phosphate <=> N-Acetylmuramic acid 6-phosphate + H2O (R08555, EC 4.2.1.126). Catalysed by N-acetylmuramic acid 6-phosphate etherase: Pedsa_1860, Pedsa_2732.
alpha-D-Glucose 6-phosphate <=> beta-D-Fructose 6-phosphate (R02740, EC 5.3.1.9). Catalysed by glucose-6-phosphate isomerase: Pedsa_2688.
alpha-D-Glucose 6-phosphate <=> D-Fructose 6-phosphate (R13199, EC 5.3.1.9). Catalysed by glucose-6-phosphate isomerase: Pedsa_2688.
D-Glucose 1-phosphate <=> ADP-glucose. ATP + D-Glucose 1-phosphate <=> Diphosphate + ADP-glucose (R00948, EC 2.7.7.27). Catalysed by glucose-1-phosphate adenylyltransferase: Pedsa_0516.
1,4-beta-D-Xylan => D-Xylose. D-Xylose + 1,4-beta-D-Xylan <=> 1,4-beta-D-Xylan + H2O (R01433, EC 3.2.1.37). Catalysed by xylan 1,4-beta-xylosidase: Pedsa_2580, Pedsa_2709.
Arabinan => L-Arabinose. Arabinan + H2O <=> Arabinan + L-Arabinose (R01762, EC 3.2.1.55). Catalysed by alpha-L-arabinofuranosidase: Pedsa_3428, Pedsa_3429; arabinoxylan arabinofuranohydrolase: Pedsa_2569, Pedsa_2570, Pedsa_2574.
GDP-L-fucose <=> GDP-4-dehydro-6-deoxy-D-mannose. GDP-L-fucose + NADP+ <=> GDP-4-dehydro-6-deoxy-D-mannose + NADPH + H+ (R05692, EC 1.1.1.271). Catalysed by GDP-L-fucose synthase: Pedsa_2777.
D-Fructose => D-Fructose 6-phosphate. ATP + D-Fructose <=> ADP + D-Fructose 6-phosphate (R00760, EC 2.7.1.4). Catalysed by fructokinase: Pedsa_2431.

Other genes on the map
Pedsa_3228: nucleotide sugar dehydrogenase [K02474; EC 1.1.1.136, 1.1.1.-]
Pedsa_1140: oxidoreductase domain protein [K13020; EC 1.1.1.335]
Pedsa_3258: oxidoreductase domain protein [K13020; EC 1.1.1.335]
Pedsa_3221: DegT/DnrJ/EryC1/StrS aminotransferase [K13017; EC 2.6.1.98]
Pedsa_3222: transferase hexapeptide repeat containing protein [K13018; EC 2.3.1.201]
Pedsa_3232: WxcM-like protein [K13018; EC 2.3.1.201]
Pedsa_2803: WxcM-like protein [K13018; EC 2.3.1.201]
Pedsa_3203: sugar O-acyltransferase, sialic acid O-acetyltransferase NeuD family [K15913; EC 2.3.1.203]

Modules complete in this genome
UDP-Gal biosynthesis, Gal => UDP-Gal (M00554)
UDP-GlcA/GalA biosynthesis, UDP-Glc => UDP-GlcA => UDP-GalA (M00999)
GDP-D-Rha4N biosynthesis, Fru-6P => GDP-D-Rha4N (M01006)
GDP-Man biosynthesis, Fru-6P => GDP-Man (M01000)
